Glycolate biosynthesis in Comamonas terrigena

Class: Organic acid metabolism. Proteins placed by automatic annotation (unreviewed entries).

Sub-pathway: glycolate from 2-phosphoglycolate
Step 1 of 1: phosphoglycolate phosphatase (EC 3.1.3.18). Genes: CRM82_01425 (A0A2A7UQI0)
  2-phosphoglycolate + H2O = glycolate + phosphate [RHEA:14369]
